starch degradation II in Minicystis rosea
Subsystem of Minicystis-rosea (paromita98/RECONSTRUCTION-OF-GENOME-SCALE-METABOLIC-MODEL), a genome-scale metabolic model of Minicystis rosea. It holds 9 reactions and 3 genes.

- Maltose + Amylotriose ⇌ D-Glucose + Maltotetraose in the cytosol. Amylomaltase (maltotriose) (EC 2.4.1.25, 2.4.1.3), encoded by NZ_CP016211_1_2639458_2640948.
- Maltose + Maltotetraose ⇌ D-Glucose + Maltopentaose in the cytosol. Amylomaltase (maltotetraose) (EC 2.4.1.25, 2.4.1.3), encoded by NZ_CP016211_1_2639458_2640948.
- Maltose + Maltopentaose ⇌ D-Glucose + Maltohexaose in the cytosol. Amylomaltase (maltopentaose) (EC 2.4.1.25, 2.4.1.3), encoded by NZ_CP016211_1_2639458_2640948.
- Maltose + Maltohexaose ⇌ D-Glucose + Maltoheptaose in the cytosol. Amylomaltase (maltohexaose) (EC 2.4.1.25, 2.4.1.3), encoded by NZ_CP016211_1_2639458_2640948.
- Maltotridecaose-e0 + 6 H2O → D-Glucose + 6 Maltose in the extracellular space. alpha or beta glcosidase (acting on maltotridecaose) (EC 3.2.1.1), encoded by NZ_CP016211_1_2641071_2642690.
- 3 H2O + Maltooctaose-e0 → 4 Maltose in the extracellular space. alpha or beta glcosidase (acting on maltooctaose) (EC 3.2.1.1), encoded by NZ_CP016211_1_2641071_2642690.
- 2 H2O + Maltohexaose-e0 → 3 Maltose in the extracellular space. alpha or beta glcosidase (acting on maltohexose) (EC 3.2.1.1), encoded by NZ_CP016211_1_2641071_2642690.
- 5 H2O + Maltoundecaose-e0 → D-Glucose + 5 Maltose in the extracellular space. alpha or beta glcosidase (acting on maltoundecaose) (EC 3.2.1.1), encoded by NZ_CP016211_1_2641071_2642690.
- H2O + Glycogen → Maltose + Amylotriose in the extracellular space. debranching enzyme, glycogen α-1,6-glucanohydrolase (EC 3.2.1.68), encoded by NZ_CP016211_1_3651969_3649900.

Genes: NZ_CP016211_1_2639458_2640948, NZ_CP016211_1_2641071_2642690, NZ_CP016211_1_3651969_3649900